AGORA2 Bacteroides fragilis ERR1203962: Histidine metabolism
Organism: Bacteroides fragilis ERR1203962
14 reactions and 13 genes.

- ATP + 5-Phospho-alpha-D-ribose 1-diphosphate -> Diphosphate + 1-(5-Phosphoribosyl)-ATP in the cytosol. ATP phosphoribosyltransferase (EC 2.4.2.17), encoded by ERR1203962.contigs.RAST.CDS.2453.
- Water + 1-(5-Phosphoribosyl)-ATP -> proton + Diphosphate + 1-(5-Phosphoribosyl)-AMP in the cytosol. phosphoribosyl-ATP pyrophosphatase (EC 3.6.1.31), encoded by ERR1203962.contigs.RAST.CDS.2291 and ERR1203962.contigs.RAST.CDS.2291.
- Water + 1-(5-Phosphoribosyl)-AMP -> 1-(5-Phosphoribosyl)-5-[(5-phosphoribosylamino)methylideneamino]imidazole-4-carboxamide in the cytosol. phosphoribosyl-AMP cyclohydrolase (EC 3.5.4.19), encoded by ERR1203962.contigs.RAST.CDS.2291 and ERR1203962.contigs.RAST.CDS.2291.
- 1-(5-Phosphoribosyl)-5-[(5-phosphoribosylamino)methylideneamino]imidazole-4-carboxamide <-> 5-[(5-phospho-1-deoxyribulos-1-ylamino)methylideneamino]-1-(5-phosphoribosyl)imidazole-4-carboxamide in the cytosol. 1-(5-phosphoribosyl)-5-[(5-phosphoribosylamino)methylideneamino)imidazole-4-carboxamide isomerase (EC 5.3.1.16), encoded by ERR1203962.contigs.RAST.CDS.2293.
- L-glutamine + 5-[(5-phospho-1-deoxyribulos-1-ylamino)methylideneamino]-1-(5-phosphoribosyl)imidazole-4-carboxamide -> 5-Amino-1-(5-Phospho-D-ribosyl)imidazole-4-carboxamide + D-erythro-1-(Imidazol-4-yl)glycerol 3-phosphate + L-glutamate + proton in the cytosol. Imidazole-glycerol-3-phosphate synthase (EC 2.4.2.-), encoded by ERR1203962.contigs.RAST.CDS.2294 and ERR1203962.contigs.RAST.CDS.2292.
- D-erythro-1-(Imidazol-4-yl)glycerol 3-phosphate -> Water + 3-(Imidazol-4-yl)-2-oxopropyl phosphate in the cytosol. imidazoleglycerol-phosphate dehydratase (EC 4.2.1.19), encoded by ERR1203962.contigs.RAST.CDS.2450.
- 2-Oxoglutarate + L-Histidinol phosphate <-> L-glutamate + 3-(Imidazol-4-yl)-2-oxopropyl phosphate in the cytosol. Histidinol-phosphate aminotransferase (EC 2.6.1.9), encoded by unknown gene and ERR1203962.contigs.RAST.CDS.2451.
- Water + L-Histidinol phosphate -> L-Histidinol + hydrogenphosphate in the cytosol. histidinol-phosphatase (EC 3.1.3.15), encoded by ERR1203962.contigs.RAST.CDS.2450.
- L-Histidinol + Nicotinamide adenine dinucleotide <-> proton + L-Histidinal + Nicotinamide adenine dinucleotide - reduced in the cytosol. L-histidinol:NAD+ oxidoreductase, encoded by ERR1203962.contigs.RAST.CDS.2452.
- Water + L-Histidinal + Nicotinamide adenine dinucleotide -> 2 proton + L-histidine + Nicotinamide adenine dinucleotide - reduced in the cytosol. L-histidinal:NAD+ oxidoreductase, encoded by ERR1203962.contigs.RAST.CDS.2452.
- L-histidine -> Ammonium + Urocanate in the cytosol. Histidase (EC 4.3.1.3), encoded by ERR1203962.contigs.RAST.CDS.1043.
- Water + Urocanate -> 4-Imidazolone-5-propanoate in the cytosol. Urocanase (EC 4.2.1.49), encoded by ERR1203962.contigs.RAST.CDS.1047.
- 4-Imidazolone-5-propanoate + Water -> N-Formimidoyl-L-glutamate + proton in the cytosol. Imidazolonepropionase (EC 3.5.2.7), encoded by ERR1203962.contigs.RAST.CDS.1045.
- Water + Indole-3-acetamide -> indole-3-acetate + Ammonium in the cytosol. iad[c] amidohydrolase (EC 3.5.1.4), encoded by ERR1203962.contigs.RAST.CDS.2370 or ERR1203962.contigs.RAST.CDS.4133.

Genes: ERR1203962.contigs.RAST.CDS.2453, ERR1203962.contigs.RAST.CDS.1043, ERR1203962.contigs.RAST.CDS.2452, ERR1203962.contigs.RAST.CDS.2450, ERR1203962.contigs.RAST.CDS.2451, ERR1203962.contigs.RAST.CDS.2294, ERR1203962.contigs.RAST.CDS.2292, ERR1203962.contigs.RAST.CDS.2370, ERR1203962.contigs.RAST.CDS.4133, ERR1203962.contigs.RAST.CDS.1045, ERR1203962.contigs.RAST.CDS.2291, ERR1203962.contigs.RAST.CDS.2293, ERR1203962.contigs.RAST.CDS.1047